Organism: candidate division MSBL1 archaeon SCGC-AAA261F19. Proteins placed by automatic annotation (unreviewed entries).

Member: pyruvate, water dikinase (EC 2.7.9.2). Genes: AKJ45_03255 (A0A133V8J1)
  pyruvate + ATP + H2O = phosphoenolpyruvate + AMP + phosphate + 2 H(+) [RHEA:11364]

Pathway: gluconeogenesis (carbohydrate biosynthesis) in candidate division MSBL1 archaeon SCGC-AAA261F19.
